Organism: Rattus norvegicus (translated from human by orthology)

Regulation collected from pathway and interaction resources:
- Signalling regulators without a cited paper, each activates [this gene product]: A6JIQ4, Ctnnb1, Fos, Gpr151, Jun [Wang]; Elavl1, Plcg1 [KEGG]
- Creb1 (Cyclic AMP-responsive element-binding protein 1) induces transcription of [this gene product] [ExTRI, GEREDB, NTNU.Curated, RegNetwork, TFactS, TRED, DoRothEA confidence D; PMID 14973073, 19632997, 20191585]
- Esr1 induces transcription of [this gene product] [ExTRI, GEREDB, HTRIdb, NTNU.Curated, RegNetwork, TRED, DoRothEA confidence D; PMID 11356703, 11840342, 18414489]
- Jun (Transcription factor Jun) induces transcription of [this gene product] [ExTRI, NTNU.Curated; PMID 12939282, 19126648, 21029732]
- Rela induces transcription of [this gene product] [ExTRI, HTRI, HTRIdb, DoRothEA confidence D; PMID 20018891, 22253074]
- A0A0G2JSI8 regulates transcription of [this gene product] [HTRIdb; PMID 20610535]
- A6HQV2 induces transcription of [this gene product] [TRRUST, DoRothEA confidence D; PMID 22056874]
- A6K6Z2 induces transcription of [this gene product] [ExTRI, NTNU.Curated; PMID 17234971]
- Cebpb (CCAAT/enhancer-binding protein beta) induces transcription of [this gene product] [ExTRI, NTNU.Curated; PMID 21292824]
- Egr1 induces transcription of [this gene product] [ExTRI, NTNU.Curated; PMID 21995436]
- Smad2 (SMAD family member 2) induces transcription of [this gene product] [TFactS; PMID 16616811]
- Smad4 (SMAD family member 4) induces transcription of [this gene product] [ReMap, TFactS, DoRothEA confidence A; PMID 16616811]
- Tcf7l2 induces transcription of [this gene product] [NTNU.Curated; PMID 22540002]
- Binding partners, no direction known: Rara [KEGG]

Target: Ccn1
Identifier: F7FNA9